A KEGG organism pathway
Organism: Plasmodium chabaudi (Eukaryotes > Protists > Alveolates > Apicomplexans)
Projected from a reference pathway through KEGG orthologs, so not all of it need apply to this organism.

## Genes
- PCHAS_0520000: MFS transporter, PAT family, solute carrier family 33 (acetyl-CoA transportor), member 1 [K03372; EC 2.3.1.-]

## Compounds on the reference map, across all species
Lactosylceramide; GM3; GM2; GM1; GD1a; GT1a; GD3; GD2; GD1b; GT1b; GQ1b; GT3; GT2; GT1c; GQ1c; GP1c; GA2; Asialo-GM1; GM1b; GD1c; GD1a; GT1aalpha; GQ1balpha; GM2alpha; GM1alpha; GD1beta; Fucosyl-GM1; N-Acetylgalactosaminyl GM1b; N-Acetylgalactosaminyl GD1a; 9-O-Acetylated GD3; 9-O-Acetylated GT3

This pathway is Glycosphingolipid biosynthesis - ganglio series - Plasmodium chabaudi.
KEGG pathway pcb00604
Class: Metabolism > Glycan biosynthesis and metabolism

## Related pathways
- Sphingolipid metabolism
